L-threonine biosynthesis in Corynebacterium appendicis CIP 107643

Class: Amino-acid biosynthesis. Proteins placed by automatic annotation (unreviewed entries).

Sub-pathway: L-threonine from L-aspartate
Step 1 of 5: aspartate kinase (EC 2.7.2.4). Genes: SAMN05444817_101161 (A0A1N7IP18)
  L-aspartate + ATP = 4-phospho-L-aspartate + ADP [RHEA:23776]
Step 2 of 5: aspartate-semialdehyde dehydrogenase (EC 1.2.1.11). Genes: asd (SAMN05444817_101160, A0A1N7IP21)
  L-aspartate 4-semialdehyde + phosphate + NADP(+) = 4-phospho-L-aspartate + NADPH + H(+) [RHEA:24284]
Step 3 of 5: homoserine dehydrogenase (EC 1.1.1.3). Genes: SAMN05444817_10213 (A0A1N7ITK7)
  L-homoserine + NAD(+) = L-aspartate 4-semialdehyde + NADH + H(+) [RHEA:15757]
  L-homoserine + NADP(+) = L-aspartate 4-semialdehyde + NADPH + H(+) [RHEA:15761]
Step 4 of 5: homoserine kinase (EC 2.7.1.39). Genes: thrB (SAMN05444817_10214, A0A1N7ITA2)
  L-homoserine + ATP = O-phospho-L-homoserine + ADP + H(+) [RHEA:13985]
Step 5 of 5: threonine synthase (EC 4.2.3.1). Genes: SAMN05444817_10319 (A0A1N7IZM2)
  O-phospho-L-homoserine + H2O = L-threonine + phosphate [RHEA:10840]
